Protein lipoylation via endogenous pathway in Shimia haliotis

Class: Protein modification. Proteins placed by automatic annotation (unreviewed entries).

Sub-pathway: protein N(6)-(lipoyl)lysine from octanoyl-[acyl-carrier-protein]
Step 1 of 2: lipoyl(octanoyl) transferase (EC 2.3.1.181). Genes: lipB (SAMN04488036_11191, A0A1I4H861)
  octanoyl-[ACP] + L-lysyl-[protein] = N(6)-octanoyl-L-lysyl-[protein] + holo-[ACP] + H(+) [RHEA:17665]
Step 2 of 2: lipoyl synthase (EC 2.8.1.8). Genes: lipA (SAMN04488036_101829, A0A1I4B6F4)
  [[Fe-S] cluster scaffold protein carrying a second [4Fe-4S](2+) cluster] + N(6)-octanoyl-L-lysyl-[protein] + 2 oxidized [2Fe-2S]-[ferredoxin] + 2 S-adenosyl-L-methionine + 4 H(+) = [[Fe-S] cluster scaffold protein] + N(6)-[(R)-dihydrolipoyl]-L-lysyl-[protein] + 4 Fe(3+) + 2 hydrogen sulfide + 2 5'-deoxyadenosine + 2 L-methionine + 2 reduced [2Fe-2S]-[ferredoxin] [RHEA:16585]
